Organism: Bradyrhizobium cajani. Proteins placed by automatic annotation (unreviewed entries).

Sub-pathway: GDP-L-fucose from GDP-alpha-D-mannose
Step 2 of 2: GDP-L-fucose synthase (EC 1.1.1.271). Genes: fcl (GPL20_11110, A0A844T3B5), fcl (GPL20_08495, A0A844T4J6)
  GDP-beta-L-fucose + NADP(+) = GDP-4-dehydro-alpha-D-rhamnose + NADPH + H(+) [RHEA:18885]

Pathway: GDP-L-fucose biosynthesis via de novo pathway (nucleotide-sugar biosynthesis) in Bradyrhizobium cajani.
